Organism: Setaria viridis

Inferred computationally, by protein orthology, from the curated rice pathway; names of forms and residue numbers follow that pathway's proteins.

Steps, following the curated links (steps without a link are placed after those that make their inputs):

Step 1: Naringenin-chalcone synthase
4-coumaroyl-CoA + coumaroyl-CoA + 3 Mal-CoA → apigenin + 3 CO2 + 4 CoA-SH
Compartment: cytosol
Enzyme or catalyst: Homologues of chalcone synthase (LOC_OS07G11440.1), naringenin-chalcone synthase activity (EC 2.3.1.74)
Where:
  Mal-CoA = malonyl-CoA(5-)
  CoA-SH = coenzyme A(4-)
  Homologues of chalcone synthase (LOC_OS07G11440.1) = any of LOC117862883, LOC117863212, LOC117862884
Leads to: step 2

Step 2: Chalcone isomerase
apigenin → naringenin
Compartment: cytosol
Enzyme or catalyst: Homologues of chalcone isomerase (LOC_Os03g60509.1), chalcone isomerase activity (EC 5.5.1.6)
Where:
  naringenin = (S)-naringenin
  Homologues of chalcone isomerase (LOC_Os03g60509.1) = any of LOC117836517, LOC117847118
Leads to: step 3

Step 3: Naringenin 3-dioxygenase
naringenin + O2 + 2OG → CO2 + SUCCA + dihydrokaempferol
Compartment: cytosol
Enzyme or catalyst: LOC117847667, flavanone 3-dioxygenase activity (EC 1.14.11.9)
Where:
  2OG = 2-oxoglutarate(2-)
  SUCCA = succinate(2-)

Step 4: 4-coumaroyl-CoA+coumaroyl-CoA+malonyl-CoA+NADPH->isoliquiritigenin+coenzyme A+CO2+NADP++H2O
4-coumaroyl-CoA + coumaroyl-CoA + NADPH + 3 Mal-CoA + H+ → isoliquiritigenin + 3 CO2 + NADP+ + H2O + 4 CoA-SH
Compartment: cytosol
Enzyme or catalyst: Homologues of chalcone synthase (LOC_OS07G11440.1), acyltransferase activity, transferring groups other than amino-acyl groups (EC 2.3.1)

Participating genes (6): LOC117836517, LOC117847118, LOC117847667, LOC117862883, LOC117862884, LOC117863212

Pathway: Flavonoid biosynthesis
Plant Reactome R-SVI-1119531; GO: flavonoid biosynthetic process (GO:0009813)

Parent pathway: Secondary metabolism